Organism: Daucus carota
Source: MapMan bin assignment (PLAZA 5.0)

Component RPSa (3):
DCAR_007654, DCAR_022091, DCAR_022656

Component RPS9 (3):
DCAR_006732, DCAR_027405, DCAR_025372

Component RPS10 (3):
DCAR_014521, DCAR_020272, DCAR_010657

Component RPS11 (2):
DCAR_003011 DCAR_006202

Component RPS12 (3):
DCAR_019380 DCAR_016298 DCAR_020879

Component RPS13 (2):
DCAR_031522, DCAR_008557

Component RPS14 (3):
DCAR_013408, DCAR_007758, DCAR_003921

Component RPS15 (2):
DCAR_024228 DCAR_027277

Component RPS15a (4):
DCAR_009312, DCAR_014834, DCAR_018885, DCAR_017886

Component RPS16 (1):
DCAR_002396

Component RPS17 (2):
DCAR_013425, DCAR_020728

Component RPS2 (2):
DCAR_009057, DCAR_013596

Component RPS18 (3):
DCAR_002727, DCAR_012487, DCAR_018426

Component RPS19 (3):
DCAR_005349, DCAR_021510, DCAR_026009

Component RPS20 (2):
DCAR_009424, DCAR_020202

Component RPS21 (2):
DCAR_030530, DCAR_027247

Component RPS23 (3):
DCAR_020873 DCAR_014963 DCAR_017730

Component RPS24 (4):
DCAR_009899, DCAR_018425, DCAR_020107, DCAR_022519

Component RPS25 (3):
DCAR_001565, DCAR_003662, DCAR_028023

Component RPS26 (2):
DCAR_032108, DCAR_004529

Component RPS27 (4):
DCAR_022338, DCAR_005493, DCAR_014461, DCAR_003251

Component RPS3 (2):
DCAR_024734, DCAR_028292

Component RPS28 (1):
DCAR_001813

Component RPS30 (1):
DCAR_007602

Associated component RACK1 (1):
DCAR_025380

Component RPS3a (3):
DCAR_000299, DCAR_019093, DCAR_022874

Component RPS4 (3):
DCAR_012278, DCAR_015366, DCAR_018674

Component RPS5 (3):
DCAR_008346, DCAR_009684, DCAR_013679

Component RPS6 (2):
DCAR_003475, DCAR_011670

Component RPS7 (2):
DCAR_017189, DCAR_025913

Component RPS8 (3):
DCAR_013207, DCAR_022602, DCAR_026667

MapMan bin: Protein biosynthesis > ribosome biogenesis > small ribosomal subunit (SSU) > SSU proteome
Identifier: 17.1.3.1
Parent bin: Protein biosynthesis > ribosome biogenesis > small ribosomal subunit (SSU)
Child terms with annotated genes: Protein biosynthesis > ribosome biogenesis > small ribosomal subunit (SSU) > SSU proteome > component RPSa (3); Protein biosynthesis > ribosome biogenesis > small ribosomal subunit (SSU) > SSU proteome > component RPS9 (3); Protein biosynthesis > ribosome biogenesis > small ribosomal subunit (SSU) > SSU proteome > component RPS10 (3); Protein biosynthesis > ribosome biogenesis > small ribosomal subunit (SSU) > SSU proteome > component RPS11 (2); Protein biosynthesis > ribosome biogenesis > small ribosomal subunit (SSU) > SSU proteome > component RPS12 (3); Protein biosynthesis > ribosome biogenesis > small ribosomal subunit (SSU) > SSU proteome > component RPS13 (2); Protein biosynthesis > ribosome biogenesis > small ribosomal subunit (SSU) > SSU proteome > component RPS14 (3); Protein biosynthesis > ribosome biogenesis > small ribosomal subunit (SSU) > SSU proteome > component RPS15 (2); Protein biosynthesis > ribosome biogenesis > small ribosomal subunit (SSU) > SSU proteome > component RPS15a (4); Protein biosynthesis > ribosome biogenesis > small ribosomal subunit (SSU) > SSU proteome > component RPS16 (1); Protein biosynthesis > ribosome biogenesis > small ribosomal subunit (SSU) > SSU proteome > component RPS17 (2); Protein biosynthesis > ribosome biogenesis > small ribosomal subunit (SSU) > SSU proteome > component RPS2 (2); Protein biosynthesis > ribosome biogenesis > small ribosomal subunit (SSU) > SSU proteome > component RPS18 (3); Protein biosynthesis > ribosome biogenesis > small ribosomal subunit (SSU) > SSU proteome > component RPS19 (3); Protein biosynthesis > ribosome biogenesis > small ribosomal subunit (SSU) > SSU proteome > component RPS20 (2); Protein biosynthesis > ribosome biogenesis > small ribosomal subunit (SSU) > SSU proteome > component RPS21 (2); Protein biosynthesis > ribosome biogenesis > small ribosomal subunit (SSU) > SSU proteome > component RPS23 (3); Protein biosynthesis > ribosome biogenesis > small ribosomal subunit (SSU) > SSU proteome > component RPS24 (4); Protein biosynthesis > ribosome biogenesis > small ribosomal subunit (SSU) > SSU proteome > component RPS25 (3); Protein biosynthesis > ribosome biogenesis > small ribosomal subunit (SSU) > SSU proteome > component RPS26 (2); Protein biosynthesis > ribosome biogenesis > small ribosomal subunit (SSU) > SSU proteome > component RPS27 (4); Protein biosynthesis > ribosome biogenesis > small ribosomal subunit (SSU) > SSU proteome > component RPS3 (2); Protein biosynthesis > ribosome biogenesis > small ribosomal subunit (SSU) > SSU proteome > component RPS28 (1); Protein biosynthesis > ribosome biogenesis > small ribosomal subunit (SSU) > SSU proteome > component RPS30 (1); Protein biosynthesis > ribosome biogenesis > small ribosomal subunit (SSU) > SSU proteome > associated component RACK1 (1); Protein biosynthesis > ribosome biogenesis > small ribosomal subunit (SSU) > SSU proteome > component RPS3a (3); Protein biosynthesis > ribosome biogenesis > small ribosomal subunit (SSU) > SSU proteome > component RPS4 (3); Protein biosynthesis > ribosome biogenesis > small ribosomal subunit (SSU) > SSU proteome > component RPS5 (3); Protein biosynthesis > ribosome biogenesis > small ribosomal subunit (SSU) > SSU proteome > component RPS6 (2); Protein biosynthesis > ribosome biogenesis > small ribosomal subunit (SSU) > SSU proteome > component RPS7 (2); Protein biosynthesis > ribosome biogenesis > small ribosomal subunit (SSU) > SSU proteome > component RPS8 (3)
